Lactiplantibacillus plantarum SRCM103426

Carbohydrate-active enzymes of this genome, by CAZy family (locus or protein name [GenBank protein]).
Taxonomy ID: 1590
Lineage: cellular organisms; Bacteria; Bacillati; Bacillota; Bacilli; Lactobacillales; Lactobacillaceae; Lactiplantibacillus
Glycoside Hydrolases (GH) in 48 proteins; GlycosylTransferases (GT) in 43 proteins; Carbohydrate Esterases (CE) in 2 proteins; Auxiliary Activitys (AA) in 1 proteins; Carbohydrate-Binding Modules (CBM) in 15 proteins

GH1 (8): EQK45_11950 [QAS30626.1]; EQK45_11945 [QAS30625.1]; EQK45_06085 [QAS29571.1]; EQK45_15065 [QAS31163.1]; EQK45_15070 [QAS31164.1]; EQK45_12855 [QAS30782.1]; EQK45_03610 [QAS29156.1]; EQK45_14990 [QAS31153.1]
GH13 (10): EQK45_01160 (TreC) [QAS28717.1]; EQK45_00895 [QAS28666.1]; EQK45_13730 [QAS30936.1]; EQK45_00110 [QAS28519.1]; EQK45_00815 [QAS28650.1]; EQK45_16180 [QAS31455.1]; EQK45_10125 [QAS30303.1]; EQK45_00910 [QAS28668.1]; EQK45_16415 [QAS31487.1]; EQK45_00845 [QAS28656.1]
GH25 (4): EQK45_07675 [QAS29865.1]; EQK45_04710 [QAS29347.1]; EQK45_15785 [QAS31394.1]; EQK45_12100 [QAS31315.1]
GH25+CBM50 (2): EQK45_05925 [QAS29545.1]; EQK45_10420 [QAS30355.1]
GH31 (1): EQK45_15100 [QAS31170.1]
GH32 (1): EQK45_00885 [QAS28664.1]
GH36 (1): EQK45_00875 [QAS28662.1]
GH38 (1): EQK45_13810 [QAS31326.1]
GH39 (1): EQK45_04860 [QAS29373.1]
GH42 (1): EQK45_14790 [QAS31118.1]
GH65 (4): EQK45_07510 [QAS29835.1]; EQK45_15085 [QAS31167.1]; EQK45_00855 [QAS28658.1]; EQK45_00125 [QAS28522.1]
GH73 (2): EQK45_11395 [QAS30520.1]; EQK45_04625 [QAS29331.1]
GH78 (2): EQK45_14800 [QAS31120.1]; EQK45_14810 [QAS31122.1]
GH85+CBM32 (1): EQK45_00860 [QAS28659.1]
GH170 (3): EQK45_15060 [QAS31162.1]; EQK45_11895 [QAS30616.1]; EQK45_14985 [QAS31152.1]
GHnc (1): EQK45_10450 [QAS30360.1]
GT2 (14): EQK45_06640 [QAS29676.1]; EQK45_04920 [QAS29384.1]; EQK45_11970 [QAS30630.1]; EQK45_08875 [QAS30092.1]; EQK45_16600 [QAS31521.1]; EQK45_05030 [QAS29399.1]; EQK45_07925 [QAS29914.1]; EQK45_04845 [QAS29370.1]; EQK45_11670 [QAS30571.1]; EQK45_07660 [QAS29862.1]; EQK45_15200 [QAS31344.1]; EQK45_06205 [QAS29594.1]; EQK45_09000 [QAS30115.1]; EQK45_05025 [QAS29398.1]
GT4 (15): EQK45_04805 [QAS31268.1]; EQK45_11440 [QAS30527.1]; EQK45_09015 [QAS30117.1]; EQK45_05465 [QAS29466.1]; EQK45_16050 [QAS31438.1]; EQK45_04840 [QAS29369.1]; EQK45_05260 [QAS29444.1]; EQK45_05265 [QAS29445.1]; EQK45_12230 [QAS30672.1]; EQK45_04955 [QAS29389.1]; EQK45_10865 [QAS30428.1]; EQK45_05460 [QAS29465.1]; EQK45_01190 [QAS28723.1]; EQK45_12235 [QAS30673.1]; EQK45_16605 [QAS31522.1]
GT5 (1): EQK45_00100 (GlgA) [QAS28518.1]
GT26 (1): EQK45_02345 [QAS28926.1]
GT28 (1): EQK45_09380 (MurG) [QAS30187.1]
GT32 (1): EQK45_16590 [QAS31519.1]
GT51 (2): EQK45_07610 [QAS29853.1]; EQK45_06130 [QAS29579.1]
GT111 (1): EQK45_05065 [QAS29405.1]
GT119 (3): EQK45_09170 [QAS30147.1]; EQK45_10235 [QAS30321.1]; EQK45_08905 [QAS30098.1]
GT122 (1): EQK45_16595 [QAS31520.1]
GT125 (2): EQK45_05050 [QAS29402.1]; EQK45_04850 [QAS29371.1]
GTnc (1): EQK45_04800 [QAS29364.1]
CE4 (1): EQK45_15190 [QAS31187.1]
CE9 (1): EQK45_02335 (NagA) [QAS28924.1]
AA10 (1): EQK45_07380 [QAS29811.1]
CBM34+GH13 (1): EQK45_11850 [QAS30607.1]
CBM48+GH13 (1): EQK45_00085 (GlgB) [QAS28515.1]
CBM50 (6): EQK45_12240 [QAS30674.1]; EQK45_08145 [QAS29956.1]; EQK45_12245 [QAS30675.1]; EQK45_14590 [QAS31338.1]; EQK45_01350 [QAS28753.1]; EQK45_15970 [QAS31425.1]
CBM50+CBM50 (1): EQK45_09255 [QAS30163.1]
CBM50+GHnc (3): EQK45_12870 [QAS30785.1]; EQK45_12875 [QAS30786.1]; EQK45_01345 [QAS28752.1]